# Protein translocation > chloroplast > inner envelope Sec2 post-import insertion system > component SecY2

Organism: Prasinoderma coloniale
Source: MapMan bin assignment (PLAZA 5.0)

Genes assigned to this bin (1):
- PRCOL_00001282

Identifier: 23.1.4.2
Parent bin: Protein translocation > chloroplast > inner envelope Sec2 post-import insertion system
